Monobactam biosynthesis - Candidatus Uabimicrobium helgolandensis
KEGG pathway uhl00261
Organism: Candidatus Uabimicrobium helgolandensis (Prokaryotes > Bacteria > Planctomycetota > Uabimicrobium)
The steps and any description are KEGG's general ones. This genome's genes are matched to them by orthology.
Class: Metabolism > Biosynthesis of other secondary metabolites

## Reactions
* L-4-Hydroxyphenylglycine + L-Arginine + L-Serine => Nocardicin G. 5 ATP + 3 L-4-Hydroxyphenylglycine + L-Arginine + L-Serine + H2O <=> 5 AMP + 5 Diphosphate + Nocardicin G + L-4-Hydroxyphenylglycyl-L-arginine (R10880). Catalysed by MbtH protein: UABHE_005458.
* Sulfate => Adenylyl sulfate. ATP + Sulfate <=> Diphosphate + Adenylyl sulfate (R00529, EC 2.7.7.4). Catalysed by bifunctional enzyme CysN/CysC: UABHE_006567; sulfate adenylyltransferase subunit 2: cysD (UABHE_006566).
* Pyruvate + L-Aspartate 4-semialdehyde => (2S,4S)-4-Hydroxy-2,3,4,5-tetrahydrodipicolinate. L-Aspartate 4-semialdehyde + Pyruvate <=> (2S,4S)-4-Hydroxy-2,3,4,5-tetrahydrodipicolinate + H2O (R10147, EC 4.3.3.7). Catalysed by 4-hydroxy-tetrahydrodipicolinate synthase: hpaI (UABHE_003952).
